Pathway: C5-Branched dibasic acid metabolism - Entomobacter blattae
KEGG pathway ebla00660
Organism: Entomobacter blattae (Prokaryotes > Bacteria > Alphaproteobacteria > Entomobacter)
Genes are placed on KEGG's reference pathway by orthology. The organism may not use every step.
Class: Metabolism > Carbohydrate metabolism

## Isoleucine biosynthesis, pyruvate => 2-oxobutanoate (module M00535, partly present)
1) Pyruvate => (R)-2-Methylmalate. Reaction R07399. No gene is listed for this step.
2) (R)-2-Methylmalate <=> 2-Methylmaleate. (R)-2-Methylmalate <=> 2-Methylmaleate + H2O (R03896, EC 4.2.1.35). Catalysed by 3-isopropylmalate/(R)-2-methylmalate dehydratase large subunit: leuC (JGUZn3_01780); 3-isopropylmalate/(R)-2-methylmalate dehydratase small subunit: leuD (JGUZn3_01790).
3) 2-Methylmaleate <=> D-erythro-3-Methylmalate. 2-Methylmaleate + H2O <=> D-erythro-3-Methylmalate (R03898, EC 4.2.1.35). Catalysed by 3-isopropylmalate/(R)-2-methylmalate dehydratase large subunit: leuC; 3-isopropylmalate/(R)-2-methylmalate dehydratase small subunit: leuD.
4) D-erythro-3-Methylmalate <=> 2-Oxobutanoate. 2-Oxobutanoate + CO2 + NADH + H+ <=> D-erythro-3-Methylmalate + NAD+ (R00994, EC 1.1.1.85). Catalysed by 3-isopropylmalate dehydrogenase: leuB (JGUZn3_01800).

## Further reactions
Pyruvate => (S)-2-Acetolactate. (S)-2-Acetolactate + CO2 <=> 2 Pyruvate (R00226, EC 2.2.1.6). Catalysed by acetolactate synthase I/II/III large subunit: ilvI (JGUZn3_11330); acetolactate synthase I/III small subunit: ilvH (JGUZn3_11340).
